# Two-component system - Butyricimonas faecalis
KEGG pathway buy02020
Organism: Butyricimonas faecalis (Prokaryotes > Bacteria > Bacteroidota > Butyricimonas)
Projected from a reference pathway through KEGG orthologs, so not all of it need apply to this organism.
Class: Environmental Information Processing > Signal transduction

[Interactions and regulation (reference wiring, genes placed by orthology)]
- Orthophosphate is linked to D8S85_09910 [phoR]/D8S85_10545 [phoR]/D8S85_11100 [phoR] (relation type not given).
- Ubiquinone/Menaquinone/2-Demethylmenaquinone inhibits D8S85_15565 [arcB].
- D8S85_03025 [liaR] induces expression of D8S85_03025 [liaR].

[Genes]
- D8S85_09910: two-component sensor histidine kinase [K07636; EC 2.7.13.3]
- D8S85_10545: sensor histidine kinase [K07636; EC 2.7.13.3]
- D8S85_11100: sensor histidine kinase [K07636; EC 2.7.13.3]
- D8S85_12955: alkaline phosphatase [K01077; EC 3.1.3.1]
- pstS (D8S85_09880): phosphate ABC transporter substrate-binding protein PstS [K02040]
- D8S85_15565: response regulator [K07648; EC 2.7.13.3]
- dnaA (D8S85_07945): chromosomal replication initiator protein DnaA [K02313]
- D8S85_03025: DNA-binding response regulator [K11618]
- D8S85_06885: glutamine synthetase [K01915; EC 6.3.1.2]
- D8S85_18125: glutamine synthetase type III [K01915; EC 6.3.1.2]
- D8S85_05575: sigma-54-dependent Fis family transcriptional regulator [K07713]
- D8S85_05945: sigma-54-dependent Fis family transcriptional regulator [K07713]
- D8S85_11890: sigma-54-dependent Fis family transcriptional regulator [K07713]
- D8S85_10205: CoA transferase subunit A [K01034; EC 2.8.3.8, 2.8.3.9]
- D8S85_10255: 3-oxoacid CoA-transferase subunit B [K01035; EC 2.8.3.8, 2.8.3.9]
- D8S85_10260: acetyl-CoA C-acetyltransferase [K00626; EC 2.3.1.9]
- D8S85_07265: response regulator [K11443]
- D8S85_07430: response regulator [K11443]
- D8S85_00095: glutaminase [K01425; EC 3.5.1.2]
- D8S85_12850: glutaminase [K01425; EC 3.5.1.2]
- D8S85_17815: cytochrome ubiquinol oxidase subunit I [K00425; EC 7.1.1.7]
- D8S85_17810: cytochrome d ubiquinol oxidase subunit II [K00426; EC 7.1.1.7]
- D8S85_01195: TolC family protein [K12340]
- D8S85_07045: TolC family protein [K12340]
- D8S85_09070: TolC family protein [K12340]
- D8S85_10645: TolC family protein [K12340]
- D8S85_11960: TolC family protein [K12340]
- D8S85_11995: TolC family protein [K12340]
- D8S85_12030: TolC family protein [K12340]
- D8S85_13210: TolC family protein [K12340]
- D8S85_14160: TolC family protein [K12340]
- D8S85_14265: TolC family protein [K12340]
- D8S85_20710: TolC family protein [K12340]
- D8S85_03860: polysaccharide export protein [K01991]
- D8S85_06065: polysaccharide export protein [K01991]
- D8S85_16495: polysaccharide export protein [K01991]
- D8S85_00390: low molecular weight phosphotyrosine protein phosphatase [K25307; EC 3.1.3.48]
- D8S85_03855: polysaccharide biosynthesis tyrosine autokinase [K16692; EC 2.7.10.3]
- D8S85_13700: polysaccharide biosynthesis tyrosine autokinase [K16692; EC 2.7.10.3]
- D8S85_16500: polysaccharide biosynthesis tyrosine autokinase [K16692; EC 2.7.10.3]
- D8S85_03800: UDP-N-acetylglucosamine 2-epimerase (non-hydrolyzing) [K01791; EC 5.1.3.14]
- D8S85_16555: UDP-N-acetylglucosamine 2-epimerase (non-hydrolyzing) [K01791; EC 5.1.3.14]
- D8S85_03840: UDP-N-acetyl-D-mannosamine dehydrogenase [K02472; EC 1.1.1.336]
- D8S85_16515: UDP-N-acetyl-D-mannosamine dehydrogenase [K02472; EC 1.1.1.336]
- D8S85_20570: UDP-N-acetyl-D-mannosamine dehydrogenase [K02472; EC 1.1.1.336]
- D8S85_00230: RNA polymerase sigma-70 factor [K23514]
- D8S85_02400: sigma-70 family RNA polymerase sigma factor [K23514]
- D8S85_02930: RNA polymerase sigma-70 factor [K23514]
- D8S85_03170: RNA polymerase sigma-70 factor [K23514]
- D8S85_03200: RNA polymerase sigma-70 factor [K23514]
- D8S85_03550: RNA polymerase sigma-70 factor [K23514]
- D8S85_03665: RNA polymerase sigma-70 factor [K23514]
- D8S85_04655: RNA polymerase sigma-70 factor [K23514]
- D8S85_06665: sigma-70 family RNA polymerase sigma factor [K23514]
- D8S85_06980: RNA polymerase sigma-70 factor [K23514]
- D8S85_08875: RNA polymerase sigma-70 factor [K23514]
- D8S85_09130: RNA polymerase sigma-70 factor [K23514]
- D8S85_09415: RNA polymerase sigma-70 factor [K23514]
- D8S85_10145: sigma-70 family RNA polymerase sigma factor [K23514]
- D8S85_11835: RNA polymerase sigma-70 factor [K23514]
- D8S85_12115: sigma-70 family RNA polymerase sigma factor [K23514]
- D8S85_12155: RNA polymerase sigma-70 factor [K23514]
- D8S85_12285: RNA polymerase sigma-70 factor [K23514]
- D8S85_12510: RNA polymerase sigma-70 factor [K23514]
- D8S85_14575: RNA polymerase sigma-70 factor [K23514]
- D8S85_14695: RNA polymerase sigma-70 factor [K23514]
- D8S85_14795: RNA polymerase sigma-70 factor [K23514]
- D8S85_16790: sigma-70 family RNA polymerase sigma factor [K23514]
- D8S85_17410: RNA polymerase sigma-70 factor [K23514]
- D8S85_20125: sigma-70 family RNA polymerase sigma factor [K23514]
- D8S85_20765: RNA polymerase sigma-70 factor [K23514]
- D8S85_00020: DUF4974 domain-containing protein [K07165]
- D8S85_00650: FecR family protein [K07165]
- D8S85_00885: FecR family protein [K07165]
- D8S85_01025: FecR family protein [K07165]
- D8S85_01840: FecR family protein [K07165]
- D8S85_02395: DUF4974 domain-containing protein [K07165]
- D8S85_02925: FecR family protein [K07165]
- D8S85_03165: FecR family protein [K07165]
- D8S85_03660: DUF4974 domain-containing protein [K07165]
- D8S85_06660: DUF4974 domain-containing protein [K07165]
- D8S85_06975: FecR family protein [K07165]
- D8S85_07080: FecR family protein [K07165]
- D8S85_07300: FecR family protein [K07165]
- D8S85_07890: FecR family protein [K07165]
- D8S85_08210: DUF4974 domain-containing protein [K07165]
- D8S85_08400: FecR family protein [K07165]
- D8S85_08870: FecR family protein [K07165]
- D8S85_08915: FecR family protein [K07165]
- D8S85_09125: DUF4974 domain-containing protein [K07165]
- D8S85_09230: FecR family protein [K07165]
- D8S85_09410: DUF4974 domain-containing protein [K07165]
- D8S85_09590: FecR family protein [K07165]
- D8S85_09655: FecR family protein [K07165]
- D8S85_10050: FecR family protein [K07165]
- D8S85_10140: FecR family protein [K07165]
- D8S85_10620: FecR family protein [K07165]
- D8S85_10960: FecR family protein [K07165]
- D8S85_11830: FecR family protein [K07165]
- D8S85_12210: FecR family protein [K07165]
- D8S85_12245: DUF4974 domain-containing protein [K07165]
- D8S85_12280: DUF4974 domain-containing protein [K07165]
- D8S85_12340: DUF4974 domain-containing protein [K07165]
- D8S85_12445: FecR family protein [K07165]
- D8S85_12565: DUF4974 domain-containing protein [K07165]
- D8S85_12705: FecR family protein [K07165]
- D8S85_13140: FecR family protein [K07165]
- D8S85_13270: DUF4974 domain-containing protein [K07165]
- D8S85_13560: DUF4974 domain-containing protein [K07165]
- D8S85_14300: DUF4974 domain-containing protein [K07165]
- D8S85_14700: FecR family protein [K07165]
- D8S85_14770: FecR family protein [K07165]
- D8S85_14805: DUF4974 domain-containing protein [K07165]
- D8S85_16645: DUF4974 domain-containing protein [K07165]
- D8S85_16690: DUF4974 domain-containing protein [K07165]
- D8S85_16995: FecR family protein [K07165]
- D8S85_17115: FecR family protein [K07165]
- D8S85_17235: FecR family protein [K07165]
- D8S85_17415: FecR family protein [K07165]
- D8S85_17605: DUF4974 domain-containing protein [K07165]
- D8S85_17665: FecR family protein [K07165]
- D8S85_18910: DUF4974 domain-containing protein [K07165]
- D8S85_19010: DUF4974 domain-containing protein [K07165]
- D8S85_19350: FecR family protein [K07165]
- D8S85_20115: FecR family protein [K07165]
- D8S85_20500: DUF4974 domain-containing protein [K07165]
- D8S85_20720: DUF4974 domain-containing protein [K07165]
- D8S85_20770: FecR family protein [K07165]
- D8S85_20805: DUF4974 domain-containing protein [K07165]
- D8S85_20855: DUF4974 domain-containing protein [K07165]
- D8S85_21065: FecR family protein [K07165]
